Glutamate metabolism in Acinetobacter johnsonii ANC 3681
Subsystem of AGORA2 Acinetobacter johnsonii ANC 3681, a genome-scale metabolic model of Acinetobacter johnsonii ANC 3681, version 2.01. It holds 12 reactions and 13 genes.

reaction | equation | compartment | EC | gene rule | PMID
GLUHL: D-Glutamate hydro-lyase (cyclizing) | D-Glutamate <=> 5-Oxo-D-proline + H2O | cytosol | - | pheA or pheA | -
GLUR: glutamate racemase | D-Glutamate <=> L-glutamate | cytosol | 5.1.1.3 | 1217662.4.625.peg | -
ALATA_L: L-Alanine Transaminase | 2-Oxoglutarate + L-alanine <=> L-glutamate + Pyruvate | cytosol | 2.6.1.2 | 1217662.4.1281.peg | -
G1PT: ATP:L-glutamate 1-phosphotransferase | ATP + L-glutamate + H+ <=> ADP + L-Glutamyl 1-phosphate | cytosol | - | F946_RS16130 or F946_RS16130 | -
GLNS: Glutamine Synthetase | ATP + L-glutamate + Ammonium => ADP + L-glutamine + H+ + phosphate | cytosol | 6.3.1.2 | 1217662.4.2346_18.peg | -
GLUOX: L-Glutamate:NADP+ oxidoreductase (transaminating) | 2 L-glutamate + NADP+ <=> 2-Oxoglutarate + L-glutamine + H+ + NADPH | cytosol | 1.4.1.13 | gltB and F946_RS01070 | -
ABTA: 4-aminobutyrate transaminase | 4-Aminobutanoate + 2-Oxoglutarate => L-glutamate + Succinic semialdehyde | cytosol | 2.6.1.19 | gabT | -
GLUDxi: glutamate dehydrogenase (NAD) | L-glutamate + H2O + NAD+ => 2-Oxoglutarate + H+ + NADH + Ammonium | cytosol | 1.4.1.4 | 1217662.4.1777.peg | -
GLUDy: glutamate dehydrogenase (NADP) | L-glutamate + H2O + NADP+ <=> 2-Oxoglutarate + H+ + NADPH + Ammonium | cytosol | 1.4.1.4 | 1217662.4.1535_8.peg or 1217662.4.1777.peg | -
GLUSx: glutamate synthase (NADH2) | 2-Oxoglutarate + L-glutamine + H+ + NADH => 2 L-glutamate + NAD+ | cytosol | 1.4.1.13 | 1217662.4.209_2.peg or 1217662.4.210_1.peg | -
P5CD: 1-pyrroline-5-carboxylate dehydrogenase | 1-Pyrroline-5-carboxylate + 2 H2O + NAD+ => L-glutamate + H+ + NADH | cytosol | 1.5.1.12 | putA | -
PUTA3: 1-pyrroline-5-carboxylate dehydrogenase | L-Glutamate 5-semialdehyde + H2O + NAD+ => L-glutamate + 2 H+ + NADH | cytosol | 1.5.1.12 | putA | -